Organism: Catharus ustulatus. Proteins placed by automatic annotation (unreviewed entries).

Member: thymidylate synthase (EC 2.1.1.45). Genes: TYMS (A0A8C3TJE0)
  dUMP + (6R)-5,10-methylene-5,6,7,8-tetrahydrofolate = 7,8-dihydrofolate + dTMP [RHEA:12104]

Pathway: dTTP biosynthesis (pyrimidine metabolism) in Catharus ustulatus.
